Isopentenyl diphosphate biosynthesis via DXP pathway in Caldicellulosiruptor obsidiansis OB47

Class: Isoprenoid biosynthesis. Proteins placed by automatic annotation (unreviewed entries).

Sub-pathway: isopentenyl diphosphate from 1-deoxy-D-xylulose 5-phosphate
Step 1 of 6: 1-deoxy-D-xylulose-5-phosphate reductoisomerase (EC 1.1.1.267). Genes: dxr (COB47_1623, D9TFD6)
  2-C-methyl-D-erythritol 4-phosphate + NADP(+) = 1-deoxy-D-xylulose 5-phosphate + NADPH + H(+) [RHEA:13717]
Step 2 of 6: 2-C-methyl-D-erythritol 4-phosphate cytidylyltransferase (EC 2.7.7.60). Genes: ispD (COB47_1032, D9TK01)
  2-C-methyl-D-erythritol 4-phosphate + CTP + H(+) = 4-CDP-2-C-methyl-D-erythritol + diphosphate [RHEA:13429]
Step 3 of 6: 4-(cytidine 5'-diphospho)-2-C-methyl-D-erythritol kinase (EC 2.7.1.148). Genes: ispE (COB47_1016, D9TJY5)
  4-CDP-2-C-methyl-D-erythritol + ATP = 4-CDP-2-C-methyl-D-erythritol 2-phosphate + ADP + H(+) [RHEA:18437]
Step 4 of 6: 2-C-methyl-D-erythritol 2,4-cyclodiphosphate synthase (EC 4.6.1.12). Genes: ispF (COB47_1395, D9TL03)
  4-CDP-2-C-methyl-D-erythritol 2-phosphate = 2-C-methyl-D-erythritol 2,4-cyclic diphosphate + CMP [RHEA:23864]
Step 5 of 6: (E)-4-hydroxy-3-methylbut-2-enyl-diphosphate synthase (flavodoxin) (EC 1.17.7.3). Genes: ispG (COB47_1621, D9TFD4)
  (2E)-4-hydroxy-3-methylbut-2-enyl diphosphate + oxidized [flavodoxin] + H2O + 2 H(+) = 2-C-methyl-D-erythritol 2,4-cyclic diphosphate + reduced [flavodoxin] [RHEA:43604]
Step 6 of 6: 4-hydroxy-3-methylbut-2-enyl diphosphate reductase (EC 1.17.7.4). Genes: ispH (COB47_1230, D9TKJ0)
  isopentenyl diphosphate + 2 oxidized [2Fe-2S]-[ferredoxin] + H2O = (2E)-4-hydroxy-3-methylbut-2-enyl diphosphate + 2 reduced [2Fe-2S]-[ferredoxin] + 2 H(+) [RHEA:24488]
  dimethylallyl diphosphate + 2 oxidized [2Fe-2S]-[ferredoxin] + H2O = (2E)-4-hydroxy-3-methylbut-2-enyl diphosphate + 2 reduced [2Fe-2S]-[ferredoxin] + 2 H(+) [RHEA:24825]
